NAD(+) biosynthesis in Actinocatenispora thailandica

Class: Cofactor biosynthesis. Proteins placed by automatic annotation (unreviewed entries).

Sub-pathway: iminoaspartate from L-aspartate (oxidase route)
Step 1 of 1: L-aspartate oxidase (EC 1.4.3.16). Genes: nadB (Athai_56240, A0A7R7I022)
  L-aspartate + O2 = iminosuccinate + H2O2 [RHEA:25876]

Sub-pathway: nicotinate D-ribonucleotide from nicotinate
Step 1 of 1: nicotinate phosphoribosyltransferase (EC 6.3.4.21). Genes: pncB (Athai_43770, A0A7R7HZ17)
  5-phospho-alpha-D-ribose 1-diphosphate + nicotinate + ATP + H2O = nicotinate beta-D-ribonucleotide + ADP + phosphate + diphosphate [RHEA:36163]

Sub-pathway: quinolinate from L-kynurenine
Step 2 of 3: kynureninase (EC 3.7.1.3). Genes: kynU (Athai_42730, A0A7R7DSD1)
  3-hydroxy-L-kynurenine + H2O = 3-hydroxyanthranilate + L-alanine + H(+) [RHEA:25143]
  L-kynurenine + H2O = anthranilate + L-alanine + H(+) [RHEA:16813]

Sub-pathway: nicotinate D-ribonucleotide from quinolinate
Step 1 of 1: nicotinate-nucleotide diphosphorylase (carboxylating) (EC 2.4.2.19). Genes: Athai_56230 (A0A7R7DUU9)
  nicotinate beta-D-ribonucleotide + CO2 + diphosphate = quinolinate + 5-phospho-alpha-D-ribose 1-diphosphate + 2 H(+) [RHEA:12733]

Sub-pathway: deamido-NAD(+) from nicotinate D-ribonucleotide
Step 1 of 1: nicotinate-nucleotide adenylyltransferase (EC 2.7.7.18). Genes: nadD (Athai_12750, A0A7R7HV43)
  nicotinate beta-D-ribonucleotide + ATP + H(+) = deamido-NAD(+) + diphosphate [RHEA:22860]

Sub-pathway: NAD(+) from deamido-NAD(+) (L-Gln route)
Step 1 of 1: NAD(+) synthase (glutamine-hydrolyzing) (EC 6.3.5.1). Genes: nadE (Athai_36650, A0A7R7DQZ8)
  deamido-NAD(+) + L-glutamine + ATP + H2O = L-glutamate + AMP + diphosphate + NAD(+) + H(+) [RHEA:24384]

Not placed at a step:
Other members. Genes: nadA (Athai_23510, A0A7R7HWF9)
